Organism: Saccharomyces pastorianus. Proteins placed by automatic annotation (unreviewed entries).

Sub-pathway: N-acetyl-alpha-D-glucosamine 1-phosphate from alpha-D-glucosamine 6-phosphate (route I)
Step 1 of 2: glucosamine-phosphate N-acetyltransferase (EC 2.3.1.4). Genes: GNA1_1 (GRS66_001568, A0A6C1DR16), GNA1_2 (GRS66_007292, A0A6C1E7S0)
  D-glucosamine 6-phosphate + acetyl-CoA = N-acetyl-D-glucosamine 6-phosphate + CoA + H(+) [RHEA:10292]
Step 2 of 2: phosphoacetylglucosamine mutase (EC 5.4.2.3). Genes: PCM1_1 (GRS66_001270, A0A6C1DPT1), PCM1_2 (GRS66_006985, A0A6C1E5A2)
  N-acetyl-alpha-D-glucosamine 1-phosphate = N-acetyl-D-glucosamine 6-phosphate [RHEA:23804]

Sub-pathway: alpha-D-glucosamine 6-phosphate from D-fructose 6-phosphate
Step 1 of 1: glutamine--fructose-6-phosphate transaminase (isomerizing) (EC 2.6.1.16). Genes: GFA1_1 (GRS66_003064, A0A6C1DUI3), GRS66_003987 (A0A6C1DXX6), GFA1_2 (GRS66_008974, A0A6C1EBU6), GRS66_009891 (A0A6C1EEH9)
  D-fructose 6-phosphate + L-glutamine = D-glucosamine 6-phosphate + L-glutamate [RHEA:13237]

Pathway: UDP-N-acetyl-alpha-D-glucosamine biosynthesis (nucleotide-sugar biosynthesis) in Saccharomyces pastorianus.
